Pathway: Glyoxylate and dicarboxylate metabolism - Streptomyces boninensis TBRC7755
KEGG pathway sbon00630
Organism: Streptomyces boninensis TBRC7755
The steps and any description are KEGG's general ones. This genome's genes are matched to them by orthology.
Only part of this genome's gene assignments is listed here.
Class: Metabolism > Carbohydrate metabolism

Reactions
* Glycine => Ammonia. Glycine + Tetrahydrofolate + NAD+ <=> 5,10-Methylenetetrahydrofolate + Ammonia + CO2 + NADH + H+ (R01221, EC 1.4.1.27). Catalysed by dihydrolipoyl dehydrogenase: lpdA (ACNNMR_10465), lpdA (ACNNMR_21785); glycine cleavage system T protein (aminomethyltransferase): gcvT (ACNNMR_31115).
* Isocitrate => Glyoxylate. Isocitrate <=> Succinate + Glyoxylate (R00479, EC 4.1.3.1). Catalysed by isocitrate/methylisocitrate lyase: aceA (ACNNMR_25255).
* Formyl-CoA => Oxalyl-CoA + Formate. Formyl-CoA + Oxalate <=> Formate + Oxalyl-CoA (R07290, EC 2.8.3.16). Catalysed by formyl-CoA transferase: frc (ACNNMR_42700).
* 2-Oxoglutarate + Glyoxylate => 2-Hydroxy-3-oxoadipate. 2-Hydroxy-3-oxoadipate + CO2 <=> 2-Oxoglutarate + Glyoxylate (R00474, EC 2.2.1.5). Catalysed by multifunctional 2-oxoglutarate metabolism enzyme: ACNNMR_29700.
* Acetate => Acetyl-CoA. ATP + Acetate + CoA <=> AMP + Diphosphate + Acetyl-CoA (R00235, EC 6.2.1.1). Catalysed by acetyl-CoA synthetase: acs (ACNNMR_21305).
* N-Formylderivatives => Formate. 10-Formyltetrahydrofolate + H2O <=> Formate + Tetrahydrofolate (R00944, EC 3.5.1.10). Catalysed by formyltetrahydrofolate deformylase: purU (ACNNMR_19115).

Modules complete in this genome
* Glyoxylate cycle (M00012)
